Lipoate biosynthesis in Thermoflexus hugenholtzii

Genome GCF_018771565.1 (Chloroflexota); 3 of 3 orthologous groups present.

- LipA, Lipoate synthase (COG0320; EC 2.8.1.8): KNN16_RS13365 (WP_299285716.1, 309 aa)
  [[Fe-S] cluster scaffold protein carrying a second [4Fe-4S](2+) cluster] + N(6)-octanoyl-L-lysyl-[protein] + 2 oxidized [2Fe-2S]-[ferredoxin] + 2 S-adenosyl-L-methionine + 4 H(+) = [[Fe-S] cluster scaffold protein] + N(6)-[(R)-dihydrolipoyl]-L-lysyl-[protein] + 4 Fe(3+) + 2 hydrogen sulfide + 2 5'-deoxyadenosine + 2 L-methionine + 2 reduced [2Fe-2S]-[ferredoxin]
- LipB, Lipoate-protein ligase B (COG0321; EC 2.3.1.181): KNN16_RS10800 (WP_303896872.1, 268 aa)
  octanoyl-[ACP] + L-lysyl-[protein] = N(6)-octanoyl-L-lysyl-[protein] + holo-[ACP] + H(+)
- LplA, Lipoate-protein ligase A (COG0095; EC 6.3.1.20): KNN16_RS14565 (WP_303897806.1, 276 aa)
  L-lysyl-[lipoyl-carrier protein] + (R)-lipoate + ATP = N(6)-[(R)-lipoyl]-L-lysyl-[lipoyl-carrier protein] + AMP + diphosphate + H(+)
